Cell cycle organisation > DNA replication > preinitiation > origin recognition complex > component ORC5
Petunia axillaris, MapMan bin assignment (PLAZA 5.0)

Identifier: 13.2.1.1.5
Parent bin: Cell cycle organisation > DNA replication > preinitiation > origin recognition complex

Genes assigned to this bin (1):
- Peaxi162Scf00020g00723
